Organism: Paenibacillus antri. Proteins placed by automatic annotation (unreviewed entries).

Sub-pathway: L-lactaldehyde and glycerone phosphate from L-fucose
Step 1 of 3: L-fucose isomerase (EC 5.3.1.25). Genes: fucI (FE782_24610, A0A5R9GDX5), fucI (FE782_10115, A0A5R9GDY6)
  L-fucose = L-fuculose [RHEA:17233]

Pathway: L-fucose degradation (carbohydrate degradation) in Paenibacillus antri.
